Organism: Vagococcus fluvialis. Proteins placed by automatic annotation (unreviewed entries).

Sub-pathway: ppGpp from GTP
Step 1 of 2: GTP diphosphokinase (EC 2.7.6.5). Genes: CBF32_12965 (A0A369AKL5)
  GTP + ATP = guanosine 3'-diphosphate 5'-triphosphate + AMP [RHEA:22088]

Not placed at a step:
Other members. Genes: CBF32_08865 (A0A430A3S2)

Pathway: ppGpp biosynthesis (purine metabolism) in Vagococcus fluvialis.
